Organism: Beta vulgaris subsp. vulgaris. Proteins placed by automatic annotation (unreviewed entries).

Sub-pathway: L-homoserine from L-aspartate
Step 1 of 3: aspartate kinase (EC 2.7.2.4); homoserine dehydrogenase (EC 1.1.1.3). Genes: BVRB_3g050790 (A0A0J8CS77)
  L-aspartate + ATP = 4-phospho-L-aspartate + ADP [RHEA:23776]
  L-homoserine + NADP(+) = L-aspartate 4-semialdehyde + NADPH + H(+) [RHEA:15761]

Pathway: L-methionine biosynthesis via de novo pathway (amino-acid biosynthesis) in Beta vulgaris subsp. vulgaris.
